L-valine biosynthesis in Hydrogenophaga aromaticivorans

Class: Amino-acid biosynthesis. Proteins placed by automatic annotation (unreviewed entries).

Sub-pathway: L-valine from pyruvate
Step 1 of 4: acetolactate synthase (EC 2.2.1.6). Genes: ilvN (F3K02_07675, A0A7Y8GUJ9), F3K02_07680 (A0A7Y8GVB6)
  2 pyruvate + H(+) = (2S)-2-acetolactate + CO2 [RHEA:25249]
Step 2 of 4: ketol-acid reductoisomerase (NADP(+)) (EC 1.1.1.86); ketol-acid reductoisomerase [NAD(P)(+)] (EC 1.1.1.383). Genes: ilvC (F3K02_07670, A0A7Y8GVY1)
  (2R)-2,3-dihydroxy-3-methylbutanoate + NADP(+) = (2S)-2-acetolactate + NADPH + H(+) [RHEA:22068]
  (2R,3R)-2,3-dihydroxy-3-methylpentanoate + NADP(+) = (S)-2-ethyl-2-hydroxy-3-oxobutanoate + NADPH + H(+) [RHEA:13493]
Step 3 of 4: dihydroxy-acid dehydratase (EC 4.2.1.9). Genes: ilvD (F3K02_08630, A0A7Y8KWC3)
  (2R)-2,3-dihydroxy-3-methylbutanoate = 3-methyl-2-oxobutanoate + H2O [RHEA:24809]
  (2R,3R)-2,3-dihydroxy-3-methylpentanoate = (S)-3-methyl-2-oxopentanoate + H2O [RHEA:27694]
Step 3 of 4: dihydroxy-acid dehydratase (EC 4.2.1.9). Genes: ilvD (F3K02_08635, A0A7Y8KXH9)
  (2R,3R)-2,3-dihydroxy-3-methylpentanoate = (S)-3-methyl-2-oxopentanoate + H2O [RHEA:27694]
  (2R)-2,3-dihydroxy-3-methylbutanoate = 3-methyl-2-oxobutanoate + H2O [RHEA:24809]
Step 4 of 4: branched-chain-amino-acid transaminase (EC 2.6.1.42). Genes: ilvE (F3K02_17405, A0A7Y8GY44)
  L-isoleucine + 2-oxoglutarate = (S)-3-methyl-2-oxopentanoate + L-glutamate [RHEA:24801]
  L-valine + 2-oxoglutarate = 3-methyl-2-oxobutanoate + L-glutamate [RHEA:24813]
  L-leucine + 2-oxoglutarate = 4-methyl-2-oxopentanoate + L-glutamate [RHEA:18321]
